# Protein homeostasis > ubiquitin-proteasome system > 26S proteasome > regulation

Organism: Amborella trichopoda
Source: MapMan bin assignment (PLAZA 5.0)

Protein homeostasis > ubiquitin-proteasome system > 26S proteasome > regulation > regulatory protein (PTRE1) (1):
- ATR1134G026

Identifier: 19.2.5.3
Parent bin: Protein homeostasis > ubiquitin-proteasome system > 26S proteasome
Child terms with annotated genes: Protein homeostasis > ubiquitin-proteasome system > 26S proteasome > regulation > regulatory protein (PTRE1) (1)
